ERF-D3 targets
Solanum lycopersicum, PlantRegMap

Transcription factor gene: Solyc01g108240.2
Product: ethylene response factor D.3
Method: promoter scan with the factor's binding motif, no further support

Genes with the motif in their promoter (897):
Solyc00g088200.1, Solyc07g007130.1, Solyc00g028530.1, Solyc02g078310.1, Solyc08g074330.1, Solyc00g127540.1, Solyc11g038350.1, Solyc03g059050.2, Solyc00g055960.1, Solyc01g006000.2, Solyc01g089930.1, Solyc09g011860.2, Solyc03g007700.1, Solyc10g050920.1, Solyc10g083270.1, Solyc02g078230.1, Solyc05g012940.2, Solyc00g104200.1, Solyc12g049640.1, Solyc04g080680.2, Solyc01g104490.2, Solyc10g085290.1, Solyc10g007700.2, Solyc07g053660.2, Rab1A,
Solyc10g083800.1, Solyc07g007700.1, Solyc04g050340.1, Solyc05g054120.1, Solyc01g056640.1, Solyc00g055940.1, Solyc11g065190.1, Solyc02g060580.1, Solyc11g008760.1, Solyc10g079000.1, ERF-D2, Solyc04g071130.1, Solyc01g107750.2, Solyc01g008500.2, Solyc06g035790.2, Solyc12g005900.1, Solyc10g018830.1, Solyc12g038860.1, Solyc00g019620.1, Solyc11g006860.1, Solyc01g006200.2, Solyc00g269810.1, Solyc02g085820.2, TCP20, Solyc08g062560.2,
Solyc08g065680.1, Solyc10g084530.1, Solyc06g066470.2, Solyc07g008000.2, TFAM1, Solyc10g079290.1, Solyc11g066280.1, Solyc01g086650.2, Solyc12g014210.1, Solyc11g032230.1, Solyc04g079860.1, Solyc01g007180.2, Solyc01g016850.1, Solyc03g044870.1, Solyc05g008280.1, Solyc12g077610.1, Solyc00g027970.1, Solyc11g068550.1, Solyc00g093310.1, Solyc00g074830.1, Solyc12g099460.1, Solyc11g022600.1, Solyc05g051840.1, Solyc11g039970.1, Solyc09g009270.1,
Solyc02g069270.2, Solyc08g022220.1, ABCE1, Solyc01g107630.2, Solyc08g005320.2, Solyc08g016170.2, Solyc01g097320.2, Solyc09g008800.2, Solyc05g026130.2, Solyc05g018630.1, Solyc00g110070.1, Solyc00g110060.1, Solyc00g033890.1, Solyc08g015700.1, Solyc12g049630.1, Solyc12g042440.1, Solyc07g049520.1, Solyc10g078280.2, Solyc09g008860.2, Solyc02g081520.2, Solyc01g065990.1, Solyc04g080620.2, Solyc05g005730.2, Solyc04g074150.1, Solyc04g024960.1,
Solyc10g086240.1, Solyc07g063920.2, Solyc04g016500.1, Solyc00g123030.1, Solyc04g077300.2, Solyc06g071630.1, Solyc10g085450.1, Solyc06g074530.1, Solyc05g009890.1, Solyc09g075290.2, Solyc04g009170.1, Solyc03g013420.1, Solyc07g039380.2, Solyc01g113500.1, Solyc02g088800.1, Solyc02g093260.1, Solyc01g021740.1, Solyc08g082650.2, Solyc05g046270.2, Solyc06g072300.2, Solyc08g079010.1, Solyc09g007200.2, Solyc00g088090.1, Solyc08g014250.1, Solyc08g078310.2,
Solyc11g011970.1, Solyc02g077940.1, Solyc01g005840.2, Solyc04g008580.2, Solyc03g078250.1, Solyc00g039290.1, Solyc04g016520.2, Solyc12g027840.1, Solyc06g076820.1, Solyc06g052090.1, Solyc12g017410.1, Solyc12g094580.1, Solyc02g082130.1, Solyc05g023910.1, Solyc03g113160.1, Solyc08g043150.1, Solyc10g085420.1, Solyc06g009500.1, Solyc00g124840.1, Solyc01g068250.2, Solyc06g050460.1, Solyc06g036510.1, Solyc06g060440.1, Solyc04g057960.2, Solyc00g031380.1,
Solyc01g095710.2, Solyc01g066630.1, Solyc03g059280.1, Solyc06g051050.1, Solyc12g020040.1, Solyc06g074890.1, Solyc00g092890.1, Xpo1, Solyc00g112490.1, Solyc09g083370.2, Solyc09g011350.1, Solyc10g085490.1, Solyc09g055990.1, Solyc11g069400.1, Solyc00g134840.1, Solyc07g065280.2, Solyc11g012400.1, Solyc00g126420.1, Solyc06g076450.2, Solyc06g076620.2, Solyc04g071150.2, Solyc02g085420.2, Solyc11g065490.1, Solyc02g077830.1, ERF36,
Solyc09g061720.2, Solyc06g066040.1, Solyc07g017400.2, Solyc11g065370.1, Solyc08g048320.1, Solyc03g034080.2, Solyc08g007780.2, Solyc00g041200.1, Solyc04g054830.2, Solyc00g071590.1, Solyc01g100050.2, Solyc10g011880.1, Solyc03g007470.2, Solyc06g005080.2, Solyc06g084480.2, Solyc08g036420.1, Solyc00g031030.1, Solyc00g088210.1, Solyc11g068680.1, Solyc01g058660.1, Solyc01g106330.2, Solyc09g005160.1, Solyc09g018470.1, Solyc04g010120.2, Solyc00g139760.1,
Solyc02g069120.2, Solyc00g031360.1, Solyc09g092360.2, Solyc06g052100.1, Solyc07g023980.1, Solyc12g049390.1, Solyc01g067650.1, Solyc09g083090.2, Solyc00g041190.1, Solyc00g217960.1, Solyc11g011600.1, Solyc06g054140.2, Solyc08g078150.1, Solyc10g051410.1, Solyc10g045070.1, Solyc10g018770.1, Solyc11g068870.1, Solyc00g031710.1, Solyc07g040940.2, Solyc06g024250.1, Solyc01g005480.2, Solyc09g075220.1, Solyc09g005920.2, Solyc04g082540.1, Solyc06g008310.2,
Solyc02g082810.2, Solyc01g079780.2, Solyc03g113830.1, Solyc11g008710.1, Solyc07g044950.1, Solyc07g065390.2, Solyc11g013570.1, Solyc00g012680.1, Solyc02g050300.1, Solyc10g080060.1, Solyc07g032500.1, Solyc07g026600.1, Solyc03g113740.2, Solyc11g066060.1, Solyc08g068620.1, Solyc01g086690.2, Solyc07g045490.1, Solyc05g007740.1, Solyc08g006670.2, Solyc00g124850.1, Solyc12g007280.1, Solyc06g053400.2, Solyc11g012700.1, Solyc06g064920.1, Solyc11g071370.1,
Solyc10g084510.1, Solyc06g036380.1, Solyc06g048450.2, Solyc03g083170.2, Solyc02g084480.1, Solyc03g043660.2, Solyc09g014210.1, Solyc03g111460.1, Solyc01g017560.1, Solyc04g014410.2, Solyc04g026100.1, Solyc01g006710.2, Solyc02g061720.1, Solyc03g059040.1, Solyc08g075110.1, Solyc11g072390.1, Solyc12g043100.1, Solyc01g058590.1, Solyc11g030580.1, Solyc04g063290.2, Solyc10g074900.1, Solyc02g069170.1, Solyc09g098350.2, Solyc10g078620.1, Solyc01g087620.2,
Solyc10g009010.2, Solyc02g036440.2, Solyc05g018250.2, Solyc01g098480.1, Solyc10g007170.1, Solyc00g028540.1, Solyc01g056740.1, Solyc05g007310.1, Solyc10g018090.1, Solyc07g042700.2, Solyc06g065510.2, Solyc03g096210.1, Solyc02g077930.1, Solyc12g096070.1, Solyc02g050220.1, Solyc01g098880.2, Solyc01g103290.2, Solyc04g050760.2, MKS2c, Solyc06g007250.2, Solyc12g036830.1, Solyc04g025730.1, Solyc11g005020.1, Solyc11g028200.1, Solyc01g008310.2,
Solyc09g092040.2, Solyc04g058130.2, Solyc01g007880.2, Solyc07g054560.1, Solyc06g075900.1, Solyc11g065860.1, Solyc09g007090.2, Solyc04g050410.1, Solyc05g051340.1, Solyc08g008170.2, SIZ1, Solyc10g084700.1, ST4.1, Solyc07g006100.2, Solyc02g091820.1, Solyc05g005860.1, Solyc04g009720.1, Solyc06g052130.1, Solyc00g007080.2, Solyc00g027870.1, Solyc08g041920.1, Solyc05g044450.1, Solyc01g015000.2, Solyc10g036610.1, Solyc02g032210.1,
Solyc08g082350.2, Solyc00g099460.1, Solyc03g093150.1, Solyc01g068370.2, Solyc06g084470.2, Solyc01g108090.1, Solyc08g047990.1, Solyc03g117380.2, Solyc10g007160.1, Solyc09g083100.1, Solyc10g047640.1, Solyc07g042290.1, Solyc09g072520.1, Solyc11g018720.1, Solyc02g061680.1, Solyc02g092010.2, Solyc04g050330.1, Solyc02g043940.1, Solyc00g141560.1, Solyc11g010840.1, Solyc09g010450.1, Solyc05g010600.2, Solyc03g113920.2, Solyc09g031940.1, Solyc08g080880.1,
Solyc06g033800.1, Solyc02g021170.1, Solyc06g052140.1, Solyc11g042450.1, Solyc12g095980.1, Solyc09g090830.2, Solyc11g013060.1, ERF7, Solyc05g032820.1, Solyc09g008230.2, Solyc01g066610.2, Solyc05g047390.1, Solyc06g069250.1, Solyc04g008980.2, Solyc06g066100.2, Solyc03g116330.2, Solyc06g036170.1, Solyc12g099360.1, Solyc00g031490.1, Solyc07g055100.2, Solyc03g122080.2, Solyc05g008410.1, Solyc12g013860.1, Solyc00g036760.1, Solyc01g008190.2,
Solyc05g009820.2, Solyc02g063120.1, Solyc04g055220.1, Solyc05g051000.2, Solyc02g084080.1, Solyc02g063030.2, Solyc02g081640.2, Solyc02g068860.1, Solyc07g062860.2, Solyc05g016000.1, Solyc00g092880.1, Solyc08g081630.1, Solyc05g023620.1, Solyc06g051780.2, Solyc06g074400.2, Solyc04g007420.2, C5-SD, Solyc09g089940.1, Solyc08g076760.1, Solyc11g028190.1, Solyc04g077370.1, Solyc00g013320.1, Solyc02g021070.1, Solyc12g016190.1, Solyc07g064700.2,
Solyc03g065220.1, Solyc04g014850.2, Solyc10g018280.1, Solyc12g038770.1, Solyc00g090650.1, Solyc06g051660.1, Solyc07g041210.2, Solyc03g117140.1, MET1, Solyc11g045120.1, Solyc06g082020.2, Solyc11g066100.1, Solyc02g014460.2, Solyc09g059020.2, Solyc02g068750.1, Solyc03g110850.1, Solyc08g065990.2, Solyc11g005450.1, Solyc08g082670.2, Solyc09g083320.1, Solyc10g080130.1, Solyc06g073160.2, Solyc01g097640.2, Solyc05g050460.1, Solyc01g011270.1,
Solyc08g047970.1, Solyc06g050780.1, Solyc04g028580.1, Solyc00g031720.1, Solyc01g081300.2, Solyc01g014420.1, Solyc01g065710.2, Solyc02g078320.1, Solyc01g110230.1, Solyc06g069860.2, Solyc08g007910.2, Solyc08g008160.2, Solyc00g028090.1, Solyc03g094080.2, Solyc08g061580.2, Solyc06g009490.2, Solyc06g060430.1, Solyc10g006210.1, Solyc04g017660.1, OFP19, Solyc12g008990.1, Solyc06g076850.2, Solyc03g114310.2, Solyc08g079000.2, Solyc01g095440.2,
Solyc08g076180.2, Solyc12g095920.1, Solyc01g009510.1, Solyc08g008190.2, Solyc10g055800.1, Solyc10g009120.1, Solyc05g032830.1, Solyc00g026900.1, Solyc07g065600.2, Solyc07g053580.1, Solyc08g005190.2, Solyc10g054890.1, Solyc00g099470.1, Solyc06g069630.2, Solyc04g014250.2, Solyc05g015900.2, Solyc00g055950.1, Solyc02g092060.1, Solyc04g008450.2, Solyc05g025760.1, Solyc02g094190.2, Solyc05g016350.1, Solyc12g038030.1, Solyc09g018000.1, Solyc02g070710.1,
Solyc02g082020.2, Solyc02g078760.1, Solyc09g064420.2, Solyc02g086250.2, Solyc06g009840.2, Solyc10g055780.1, Solyc00g090130.1, Solyc00g007320.1, Solyc10g079010.1, Solyc09g018320.1, Solyc11g069340.1, Solyc10g079500.1, Solyc10g079840.1, Solyc07g006180.2, Solyc04g076530.2, Solyc01g010610.1, Solyc11g013020.1, Solyc01g068640.2, Solyc03g062650.2, Solyc06g066300.1, Solyc08g065960.1, Solyc01g108410.1, Solyc08g013990.2, Solyc05g010570.2, Solyc01g109070.2,
Solyc12g094630.1, Solyc00g135060.1, Solyc05g050480.1, Solyc01g008100.2, Solyc08g015720.1, Solyc04g025180.2, Solyc02g014660.1, GR1, Solyc04g077530.1, pyrB, Solyc10g050460.1, Solyc09g092100.2, Solyc04g055210.2, Solyc10g044960.1, Solyc02g063240.2, Solyc09g011030.2, Solyc11g011610.1, Solyc10g083180.1, Solyc11g010310.1, Solyc08g077350.2, copz1, Solyc02g082300.2, Solyc04g016410.2, Solyc07g021320.2, Lyk13,
Solyc11g050800.1, Solyc09g065630.2, Solyc02g094810.1, Solyc10g018100.1, Solyc01g112400.1, Solyc04g082470.1, Solyc01g005250.2, Solyc12g094690.1, Solyc02g092780.1, Solyc12g056300.1, Solyc01g088450.2, Solyc01g100310.2, Solyc08g065290.1, Solyc06g062950.1, Solyc03g083640.1, Solyc03g121840.2, Solyc12g036850.1, Solyc10g047360.1, Solyc05g052590.1, Solyc12g098830.1, Solyc09g056250.1, Solyc08g047890.1, Solyc04g007130.1, Solyc03g095880.1, BAM1,
Solyc09g082870.1, Solyc00g050020.1, Solyc08g005570.2, Solyc12g089100.1, Solyc05g008570.1, Solyc09g009410.2, Solyc11g011620.1, Solyc07g007210.2, Solyc03g096760.1, Solyc02g082340.2, Solyc08g061960.2, Solyc00g027990.1, Solyc01g087460.1, Solyc09g015130.2, Solyc01g098870.2, Solyc08g048010.1, Solyc08g028730.1, Solyc01g108940.1, Solyc00g042130.1, Solyc11g010440.1, Solyc08g078130.2, Solyc11g005250.1, Solyc09g082150.1, Solyc11g020120.1, Solyc08g061150.1,
Solyc08g074660.1, Solyc11g005310.1, Solyc11g013030.1, Solyc04g074450.1, Solyc05g054810.2, Solyc00g028520.1, Solyc00g027770.2, Solyc01g101000.2, Solyc03g095200.1, Solyc11g065620.1, Solyc11g062330.1, Solyc08g077750.2, Solyc01g106040.2, Solyc11g065160.1, Solyc04g050390.1, Solyc00g017900.1, Solyc11g019920.1, Solyc10g009100.1, Solyc11g032110.1, Solyc11g066820.1, Solyc04g076900.1, Solyc10g050670.1, Solyc02g067520.2, Solyc02g060600.1, Solyc10g084220.1,
Solyc08g080900.2, Solyc11g028180.1, Solyc00g015720.1, Solyc08g005690.1, Solyc00g028560.1, Solyc04g014390.2, Solyc09g060210.1, Solyc03g059130.1, Solyc12g089220.1, Solyc01g113450.1, Solyc01g081420.1, Solyc05g041740.1, Solyc06g033770.1, Solyc08g036580.1, Solyc10g006330.2, Solyc04g015140.1, Solyc08g029190.2, Solyc10g008380.2, Solyc10g081000.1, Solyc02g061640.1, Solyc10g080120.1, Solyc01g020330.2, Solyc04g076390.2, Solyc12g096700.1, Solyc12g008440.1,
Solyc12g005260.1, Solyc00g006500.1, Solyc11g012330.1, Solyc04g072480.2, Solyc08g067280.1, Solyc06g054220.2, GH3-3, Solyc11g007930.1, Solyc02g090180.2, Solyc08g007990.2, Solyc03g116740.2, Solyc06g076050.2, Solyc03g104790.1, Solyc03g114920.1, Solyc00g017230.1, Solyc06g053340.2, Solyc07g065880.2, Solyc07g008860.2, Solyc06g075790.2, Solyc06g068430.2, Solyc10g081960.1, Solyc06g071010.2, Solyc10g080020.1, Solyc10g036600.1, Solyc03g083540.2,
Solyc08g082410.2, ABCG9, Solyc11g069600.1, Solyc01g100620.1, Solyc03g093590.1, Solyc12g096120.1, Solyc01g110250.1, Solyc11g019970.1, Solyc02g080950.1, Solyc10g018840.1, Solyc06g068320.2, Solyc04g078150.2, Solyc07g008370.2, Solyc04g074630.2, Solyc00g015610.1, Solyc01g008260.2, Solyc12g062200.1, Solyc03g005920.2, Solyc08g041890.2, Solyc01g009610.2, HsfA1a, Solyc00g082550.1, SERK3A, Solyc02g085930.2, Solyc05g005800.2,
Solyc02g083780.1, Solyc07g064300.2, Solyc01g095320.2, Solyc03g098340.2, CycA3, Solyc06g072040.1, Solyc04g007510.2, Solyc03g063300.1, Solyc00g007580.1, Solyc01g067960.1, Solyc03g097530.2, CMT2, Solyc01g008340.2, Solyc02g091900.2, Solyc11g008070.1, Solyc09g037160.1, Solyc08g007170.1, Solyc09g057750.1, Solyc12g043020.1, Solyc06g069380.2, Solyc10g049680.1, Solyc01g106020.2, Kap-alpha1, Solyc01g008170.2, Solyc06g008520.2,
Solyc08g042050.2, Solyc09g091400.2, Solyc02g088540.2, Solyc01g097900.1, Solyc04g082380.2, Solyc05g051590.2, Solyc06g051230.2, Solyc11g072740.1, Solyc01g110260.1, Solyc09g009680.2, Solyc00g095450.1, Solyc08g080850.2, Solyc03g083550.1, Solyc12g008970.1, Solyc03g116400.2, Solyc03g112490.1, Solyc09g074070.1, Solyc07g005270.2, Solyc04g054890.2, Solyc10g078160.1, Solyc07g051880.1, Solyc08g015710.1, Solyc04g064860.1, Solyc06g074050.1, Solyc02g037500.1,
Solyc12g011460.1, Solyc11g028250.1, Solyc05g018120.1, Solyc00g126430.1, Solyc12g019480.1, Solyc04g079810.1, Solyc00g109860.1, Solyc06g008130.2, Solyc11g012100.1, Solyc02g094820.1, Solyc09g014360.1, RanBP1, ERF-A1, Solyc04g051720.2, Solyc02g091530.2, Solyc12g055760.1, Solyc01g057800.1, Solyc04g024810.1, Solyc00g088190.1, Solyc02g094430.2, Solyc10g018290.1, Solyc01g011420.1, Solyc03g115680.2, Solyc02g087600.2, MBD5,
Solyc12g005010.1, Solyc03g032000.2, Solyc03g111470.1, Solyc10g017490.1, Solyc09g056350.2, Solyc06g062410.1, Solyc01g100610.2, Solyc08g066830.1, Solyc09g090760.2, Solyc08g075730.2, Solyc00g042120.1, Solyc04g008300.1, Solyc03g117930.2, Solyc07g005120.2, Solyc12g016220.1, Solyc12g011470.1, Solyc04g050380.1, Solyc00g019750.1, Solyc12g035420.1, Solyc07g006790.2, Solyc10g062120.1, Solyc00g028550.1, Solyc06g076060.1, Solyc11g006080.1, Solyc05g041730.1,
Solyc08g007850.1, Solyc04g011680.1, Solyc11g068710.1, Solyc08g082730.2, Solyc12g038220.1, Solyc09g030430.1, Solyc00g031370.1, Solyc06g048950.2, Solyc01g087600.2, Solyc10g039250.1, Solyc11g070180.1, Solyc11g005380.1, Solyc06g009440.1, Solyc11g010160.1, Solyc01g104610.1, Solyc00g121230.1, Solyc07g064350.1, Solyc02g092390.2, Solyc11g030410.1, Solyc01g009440.1, Solyc02g070310.2, Solyc02g093820.2, Solyc05g055880.2, Solyc11g006340.1, Solyc11g030640.1,
Solyc12g010180.1, Solyc09g009650.2, Solyc07g043560.2, Solyc12g057150.1, Solyc03g093620.1, Solyc09g057890.1, Solyc04g024800.1, Solyc01g108910.2, Solyc05g012360.2, Solyc04g082130.2, Solyc12g014110.1, Solyc09g037070.1, Solyc02g071470.2, Solyc06g009740.1, Solyc02g083840.1, Solyc04g008680.2, Solyc11g027840.1, Solyc02g060590.1, Solyc10g044980.1, Solyc00g008070.1, Solyc07g007850.2, Solyc02g087610.1, Solyc06g071530.2, Solyc03g114660.1, Solyc00g135040.1,
Solyc00g034000.1, Solyc10g080110.1, Solyc03g119800.1, Solyc01g100450.1, Solyc08g081040.2, Solyc08g066550.2, Solyc06g074170.2, Solyc06g005270.1, Solyc00g135050.1, Solyc00g041220.1, Solyc03g112740.1, Solyc00g125260.1, Solyc06g082390.2, Solyc02g094700.1, Solyc10g081040.1, Solyc09g009990.2, Solyc06g074380.2, Solyc06g048620.2, Solyc05g055350.2, Solyc10g078640.1, Solyc11g045410.1, Solyc06g068350.1, Solyc04g008020.2, Solyc02g005190.1, Solyc06g071720.1,
Solyc04g081140.1, Solyc08g074310.1, Solyc04g024770.1, Solyc06g064550.2, Solyc06g017860.1, Solyc01g058500.2, Solyc08g075090.2, Solyc00g031040.1, Solyc07g039300.1, Solyc00g090630.1, Solyc06g009340.2, Solyc09g098340.2, Solyc03g114130.1, Solyc08g067790.2, Solyc11g068700.1, Solyc06g068240.2, Solyc11g008460.1, Solyc01g087890.2, Solyc04g072520.1, Solyc06g076810.1, Solyc06g033810.1, Solyc07g052950.2, Solyc01g008520.2, Solyc00g007560.1, Solyc01g010470.2,
Solyc01g016770.1, Solyc02g088860.1, Solyc10g005520.2, Solyc11g006220.1, Solyc01g088820.2, sumo, Solyc07g066380.2, Solyc00g104320.1, Solyc10g009230.1, ERF-F7, Solyc04g040050.1, Solyc10g044580.1, Solyc11g072650.1, Solyc02g086390.1, Solyc03g112690.1, Solyc03g116390.2, Ty-6, Solyc12g015730.1, Solyc04g009670.1, Solyc00g104310.1, Solyc09g060120.1, Solyc05g008300.1
